Target: Gdpd5
Organism: Mus musculus (translated from human by orthology)
Identifier: Q640M6
Protein name: Glycerophosphodiester phosphodiesterase 2

Regulation collected from pathway and interaction resources:
Ar (Androgen receptor) regulates transcription of Gdpd5 [HTRIdb; PMID 20610535]